Organism: Ananas comosus
Source: MapMan bin assignment (PLAZA 5.0)

Genes assigned to this bin (3):
- LOC109716365 (probable protein phosphatase 2C 50)
- LOC109717479 (probable protein phosphatase 2C 50)
- LOC109722031 (probable protein phosphatase 2C 6)

MapMan bin: Phytohormone action > abscisic acid > perception and signalling > receptor activities > cytoplasm-localized receptor complex > regulatory phosphatase component
Identifier: 11.1.2.1.1.2
Parent bin: Phytohormone action > abscisic acid > perception and signalling > receptor activities > cytoplasm-localized receptor complex
